# Homologous recombination - Acidithiobacillus ferrivorans
KEGG pathway afi03440
Organism: Acidithiobacillus ferrivorans (Prokaryotes > Bacteria > other Pseudomonadota > Acidithiobacillus)
Projected from a reference pathway through KEGG orthologs, so not all of it need apply to this organism.
Class: Genetic Information Processing > Replication and repair

[Genes]
Acife_0873: phosphoesterase RecJ domain protein [K07462; EC 3.1.-.-]
Acife_0300: single-strand binding protein [K03111]
Acife_2988: single-strand binding protein [K03111]
Acife_0003: DNA replication and repair protein recF [K03629]
Acife_1757: DNA repair protein recO [K03584]
Acife_1503: Recombination protein recR [K06187]
Acife_1832: Protein recA [K03553]
Acife_3099: DNA polymerase I [K02335; EC 2.7.7.7]
Acife_0142: Holliday junction ATP-dependent DNA helicase ruvA [K03550]
Acife_0141: Holliday junction ATP-dependent DNA helicase ruvB [K03551; EC 5.6.2.4]
Acife_0143: Crossover junction endodeoxyribonuclease ruvC [K01159; EC 3.1.21.10]
Acife_0178: putative transcriptional regulator [K03655; EC 5.6.2.4]
Acife_0839: putative transcriptional regulator [K03655; EC 5.6.2.4]
Acife_2220: ATP-dependent DNA helicase RecG [K03655; EC 5.6.2.4]
Acife_2372: putative transcriptional regulator [K03655; EC 5.6.2.4]
Acife_0112: exodeoxyribonuclease V, beta subunit [K03582; EC 3.1.11.5]
Acife_0113: exodeoxyribonuclease V, gamma subunit [K03583; EC 3.1.11.5]
Acife_0111: exodeoxyribonuclease V, alpha subunit [K03581; EC 3.1.11.5]
Acife_0728: helicase, RecD/TraA family [K03581; EC 3.1.11.5]
Acife_1313: DNA polymerase III, alpha subunit [K02337; EC 2.7.7.7]
Acife_0002: DNA polymerase III, beta subunit [K02338; EC 2.7.7.7]
Acife_1501: DNA polymerase III, subunits gamma and tau [K02343; EC 2.7.7.7]
Acife_0842: DNA polymerase III, delta subunit [K02340; EC 2.7.7.7]
Acife_1449: DNA polymerase III, delta prime subunit [K02341; EC 2.7.7.7]
Acife_2641: DNA polymerase III, epsilon subunit [K02342; EC 2.7.7.7]
Acife_1216: DNA polymerase III chi subunit HolC [K02339; EC 2.7.7.7]
Acife_0977: primosomal protein N' [K04066; EC 5.6.2.4]
